Ethanolamine degradation in Celeribacter neptunius

Class: Amine and polyamine degradation. Proteins placed by automatic annotation (unreviewed entries).

Member: ethanolamine ammonia-lyase (EC 4.3.1.7). Genes: eutC (SAMN04487991_1326, A0A1I3NBS7), eutB (SAMN04487991_1327, A0A1I3NCD2)
  ethanolamine = acetaldehyde + NH4(+) [RHEA:15313]
